Organism: Infirmifilum uzonense 1807-2, genome GCF_000993805.1 (Crenarchaeota); 3 of 16 orthologous groups of one pathway present.

- SucD, Succinyl-CoA synthetase, alpha subunit (COG0074; EC 6.2.1.5): MA03_RS07015 (WP_052884568.1, 290 aa)
- SucC, Succinyl-CoA synthetase, beta subunit (COG0045; EC 6.2.1.5): MA03_RS07020 (WP_052884569.1, 372 aa)
- SdhB/FrdB, Succinate dehydrogenase, Fe-S protein subunit (COG0479; EC 1.3.5.1): MA03_RS04130 (WP_052884064.1, 223 aa)
Not found in this genome: GltA (COG0372), AcnA (COG1048), AcnB (COG1049), Icd (COG0538), IcdM (COG2838), LeuB (COG0473), SucA (COG0567), SdhA (COG1053), TtdA (COG1951), FumA (COG1838), FumC (COG0114), Mdh (COG0039), AllD (COG2055)

Pathway or system: TCA cycle.
